MapMan bin: Cell cycle organisation > organellar DNA replication > DNA gyrase complex > subunit A
Species: Selaginella moellendorffii
Database: MapMan bin assignment (PLAZA 5.0)
Identifier: 13.5.3.1
Parent bin: Cell cycle organisation > organellar DNA replication > DNA gyrase complex

Genes assigned to this bin (1):
- SMO200G0101
